Organism: Madurella mycetomatis. Proteins placed by automatic annotation (unreviewed entries).

Other members. Genes: MMYC01_200354 (A0A175WH87)

Pathway: N-glycan degradation (glycan metabolism) in Madurella mycetomatis.
